Tyrosine metabolism - Desulforamulus ferrireducens
KEGG pathway dfg00350
Organism: Desulforamulus ferrireducens (Prokaryotes > Bacteria > Clostridia > Desulforamulus)
Derived from the reference map by orthology, which does not show that the pathway is active here.
Class: Metabolism > Amino acid metabolism

[Reactions]
L-Tyrosine <=> 3-(4-Hydroxyphenyl)pyruvate. L-Tyrosine + 2-Oxoglutarate <=> 3-(4-Hydroxyphenyl)pyruvate + L-Glutamate (R00734, EC 2.6.1.1, 2.6.1.9). Catalysed by aspartate aminotransferase: B0537_08090; histidinol-phosphate aminotransferase: B0537_12215; aspartate aminotransferase: B0537_05490.
L-Tyrosine <=> Phenol. L-Tyrosine + H2O <=> Phenol + Pyruvate + Ammonia (R00728, EC 4.1.99.2). Catalysed by tyrosine phenol-lyase: B0537_00095, B0537_11110.
3,4-Dihydroxyphenylethyleneglycol <=> 3,4-Dihydroxymandelaldehyde. 3,4-Dihydroxyphenylethyleneglycol + NAD+ <=> 3,4-Dihydroxymandelaldehyde + NADH + H+ (R04880, EC 1.1.1.1). Catalysed by alcohol dehydrogenase: B0537_11730.
